L-methionine biosynthesis via salvage pathway in Salisediminibacterium beveridgei

Class: Amino-acid biosynthesis. Proteins placed by automatic annotation (unreviewed entries).

Sub-pathway: S-methyl-5-thio-alpha-D-ribose 1-phosphate from S-methyl-5'-thioadenosine (hydrolase route)
Step 1 of 2: adenosylhomocysteine nucleosidase (EC 3.2.2.9); methylthioadenosine nucleosidase (EC 3.2.2.16). Genes: mtnN (BBEV_1146, A0A1D7QU17)
  S-methyl-5'-thioadenosine + H2O = 5-(methylsulfanyl)-D-ribose + adenine [RHEA:13617]
  S-adenosyl-L-homocysteine + H2O = S-(5-deoxy-D-ribos-5-yl)-L-homocysteine + adenine [RHEA:17805]
  5'-deoxyadenosine + H2O = 5-deoxy-D-ribose + adenine [RHEA:29859]
